CDP-diacylglycerol degradation in Aquitalea aquatica

Class: Phospholipid metabolism. Proteins placed by automatic annotation (unreviewed entries).

Sub-pathway: phosphatidate from CDP-diacylglycerol
Step 1 of 1: CDP-diacylglycerol diphosphatase (EC 3.6.1.26). Genes: H2Z84_09060 (A0A838Y0B2)
  a CDP-1,2-diacyl-sn-glycerol + H2O = a 1,2-diacyl-sn-glycero-3-phosphate + CMP + 2 H(+) [RHEA:15221]
